A KEGG organism pathway
Organism: Candidatus Syntrophocurvum alkaliphilum (Prokaryotes > Bacteria > Clostridia > Syntrophocurvum)
The steps and any description are KEGG's general ones. This genome's genes are matched to them by orthology.

Genes:
  SYNTR_1564: hypothetical protein [K06236]
  SYNTR_1759: Enolase [K01689; EC 4.2.1.11]

The pathway described above: Cytoskeleton in muscle cells - Candidatus Syntrophocurvum alkaliphilum
KEGG pathway salq04820
Class: Cellular Processes > Cell motility
